# Cytoskeleton organisation > microtubular network > microtubule Tubulin heterodimer formation > gamma-Tubulin Ring Complex (gamma-TuRC) > component GCP4

Organism: Daucus carota
Source: MapMan bin assignment (PLAZA 5.0)

Genes assigned to this bin (1):
- DCAR_018329

Identifier: 20.1.2.1.4
Parent bin: Cytoskeleton organisation > microtubular network > microtubule Tubulin heterodimer formation > gamma-Tubulin Ring Complex (gamma-TuRC)
